MapMan bin: Amino acid metabolism > biosynthesis > glutamate family > glutamate-derived amino acids > ornithine
Species: Triticum dicoccoides
Database: MapMan bin assignment (PLAZA 5.0)
Identifier: 4.1.1.1.1
Parent bin: Amino acid metabolism > biosynthesis > glutamate family > glutamate-derived amino acids
Child terms with annotated genes: Amino acid metabolism > biosynthesis > glutamate family > glutamate-derived amino acids > ornithine > N-acetylglutamate synthase (4); Amino acid metabolism > biosynthesis > glutamate family > glutamate-derived amino acids > ornithine > N-acetylglutamate kinase (4); Amino acid metabolism > biosynthesis > glutamate family > glutamate-derived amino acids > ornithine > N-acetylglutamate-5-phosphate reductase (2); Amino acid metabolism > biosynthesis > glutamate family > glutamate-derived amino acids > ornithine > N2-acetylornithine aminotransferase (2); Amino acid metabolism > biosynthesis > glutamate family > glutamate-derived amino acids > ornithine > N2-acetylornithine:glutamate acetyltransferase (2); Amino acid metabolism > biosynthesis > glutamate family > glutamate-derived amino acids > ornithine > N2-acetylornithine deacetylase (2)

Amino acid metabolism > biosynthesis > glutamate family > glutamate-derived amino acids > ornithine > N-acetylglutamate synthase (4):
- LOC119330269 (probable amino-acid acetyltransferase NAGS2, chloroplastic)
- TRIDC2AG024430
- TRIDC2BG028660
- TRIDC7BG021660

Amino acid metabolism > biosynthesis > glutamate family > glutamate-derived amino acids > ornithine > N-acetylglutamate kinase (4):
- TRIDC6BG045480
- LOC119365308 (acetylglutamate kinase-like)
- LOC119317366 (acetylglutamate kinase-like)
- LOC119356150 (acetylglutamate kinase-like)

Amino acid metabolism > biosynthesis > glutamate family > glutamate-derived amino acids > ornithine > N-acetylglutamate-5-phosphate reductase (2):
LOC119295128 LOC119286622

Amino acid metabolism > biosynthesis > glutamate family > glutamate-derived amino acids > ornithine > N2-acetylornithine aminotransferase (2):
TRIDC1BG012850, TRIDC1AG010000

Amino acid metabolism > biosynthesis > glutamate family > glutamate-derived amino acids > ornithine > N2-acetylornithine:glutamate acetyltransferase (2):
- LOC119285307 (arginine biosynthesis bifunctional protein ArgJ, chloroplastic-like)
- TRIDC4BG036640

Amino acid metabolism > biosynthesis > glutamate family > glutamate-derived amino acids > ornithine > N2-acetylornithine deacetylase (2):
LOC119317482, LOC119323625
